Secondary metabolism > betaines
Solanum tuberosum, MapMan bin assignment (PLAZA 5.0)

Identifier: 9.3
Parent bin: Secondary metabolism
Child terms with annotated genes: Secondary metabolism > betaines > glycinebetaine biosynthesis (3)

Secondary metabolism > betaines > glycinebetaine biosynthesis (3):
LOC102581509, LOC102597733, LOC102598406
